Organism: Aeromonas simiae. Proteins placed by automatic annotation (unreviewed entries).

Sub-pathway: (S)-dihydroorotate from bicarbonate
Step 1 of 3: carbamoyl-phosphate synthase (glutamine-hydrolyzing) (EC 6.3.5.5); glutaminase (EC 3.5.1.2). Genes: carA (FE240_11240, A0A5J6WYN2)
  hydrogencarbonate + L-glutamine + 2 ATP + H2O = carbamoyl phosphate + L-glutamate + 2 ADP + phosphate + 2 H(+) [RHEA:18633]
  L-glutamine + H2O = L-glutamate + NH4(+) [RHEA:15889]
Step 1 of 3: carbamoyl-phosphate synthase (glutamine-hydrolyzing) (EC 6.3.5.5); carbamoyl-phosphate synthase (ammonia) (EC 6.3.4.16). Genes: carB (FE240_11235, A0A5J6WVN0)
  hydrogencarbonate + L-glutamine + 2 ATP + H2O = carbamoyl phosphate + L-glutamate + 2 ADP + phosphate + 2 H(+) [RHEA:18633]
  hydrogencarbonate + NH4(+) + 2 ATP = carbamoyl phosphate + 2 ADP + phosphate + 2 H(+) [RHEA:18029]
Step 2 of 3: aspartate carbamoyltransferase (EC 2.1.3.2). Genes: pyrB (FE240_15350, A0A5J6X0C6)
  carbamoyl phosphate + L-aspartate = N-carbamoyl-L-aspartate + phosphate + H(+) [RHEA:20013]

Sub-pathway: orotate from (S)-dihydroorotate (quinone route)
Step 1 of 1: dihydroorotate dehydrogenase (quinone) (EC 1.3.5.2). Genes: pyrD (FE240_08370, A0A5J6WWL4)
  (S)-dihydroorotate + a quinone = orotate + a quinol [RHEA:30187]

Sub-pathway: UMP from orotate
Step 1 of 2: orotate phosphoribosyltransferase (EC 2.4.2.10). Genes: pyrE (FE240_18035, A0A5J6X1N4)
  orotidine 5'-phosphate + diphosphate = orotate + 5-phospho-alpha-D-ribose 1-diphosphate [RHEA:10380]
Step 2 of 2: orotidine-5'-phosphate decarboxylase (EC 4.1.1.23). Genes: pyrF (FE240_10590, A0A5J6WZD9)
  orotidine 5'-phosphate + H(+) = UMP + CO2 [RHEA:11596]

Pathway: UMP biosynthesis via de novo pathway (pyrimidine metabolism) in Aeromonas simiae.
